# Lipopolysaccharide biosynthesis - Alcaligenes parafaecalis HL2
KEGG pathway apar00540
Organism: Alcaligenes parafaecalis HL2 (Prokaryotes > Bacteria > Betaproteobacteria > Burkholderiales)
Genes are placed on KEGG's reference pathway by orthology. The organism may not use every step.
Only part of this genome's gene assignments is listed here.
Class: Metabolism > Glycan biosynthesis and metabolism

Lipopolysaccharide (LPS) is the major component of the outer membrane of Gram-negative bacteria consisting of three domains: a hydrophobic anchor called lipid A, a non-repeating core oligosaccharide (OS) and a repetitive glycan polymer called O-antigen or O-polysaccharide (O-PS). The enzymes for the biosynthesis of lipid A are well conserved among Gram-negative bacterial species. The core OS connecting lipid A with O-antigen is divided into inner and outer parts. Five core types, K-12 and R1-R4, are identified in Escherichia coli, with the common inner part composed of Kdo (ketodeoxyoctulosonic acid) and Hep (heptose) residues and the outer part made of various sugar residues. O-antigen is the most variable part used for serotyping of pathogenic Escherichia coli, where about 170 types are known. All three domains are involved in toxicity, pathogenicity, antimicrobial resistance and other activities.

Reactions
- UDP-2,3-bis(3-hydroxytetradecanoyl)glucosamine + Lipid X => Lipid A disaccharide. UDP-2,3-bis(3-hydroxytetradecanoyl)glucosamine + Lipid X <=> UDP + Lipid A disaccharide (R04606, EC 2.4.1.182). Catalysed by lipid-A-disaccharide synthase: lpxB (AB1Z35_03915).
- Lipid A disaccharide => 2,3,2'3'-Tetrakis(3-hydroxytetradecanoyl)-D-glucosaminyl-1,6-beta-D-glucosamine 1,4'-bisphosphate. ATP + Lipid A disaccharide <=> ADP + 2,3,2'3'-Tetrakis(3-hydroxytetradecanoyl)-D-glucosaminyl-1,6-beta-D-glucosamine 1,4'-bisphosphate (R04657, EC 2.7.1.130). Catalysed by tetraacyldisaccharide 4'-kinase: lpxK (AB1Z35_01585).
